Pathway: O-Antigen nucleotide sugar biosynthesis - Corynebacterium auriscanis
KEGG pathway caus00541
Organism: Corynebacterium auriscanis (Prokaryotes > Bacteria > Actinomycetota > Corynebacterium)
Projected from a reference pathway through KEGG orthologs, so not all of it need apply to this organism.
Class: Metabolism > Glycan biosynthesis and metabolism

The O-antigen is a repetitive glycan polymer with a repeat unit of two to six sugar residues, and comprises the outermost and immunogenic domain of the lipopolysaccharide (map00540). Most of the sugar residues are derived from nucleotide sugars and the genes for their biosynthesis seem to be well conserved among Gram-negative bacterial species. They include UDP-sugars synthesized from Glc-1P via UDP-Glc or from GlcNAc-1P via UDP-GlcNAc, GDP-sugars synthesized from Fru-6P via GDP-Man, and dTDP-sugars and CDP-sugars synthesized from Glc-1P via dTDP-Glc and CDP-Glc, respectively. CMP-sugars are also synthesized from UDP-GlcNAc. The O-antigen nucleotide sugar biosynthesis genes often form gene clusters with glycosyltransferase genes and other processing genes such as for translocation and polymerization.

dTDP-L-Rha biosynthesis, Glc-1P => dTDP-L-Rha (module M00793, complete in this genome)
(1) D-Glucose 1-phosphate => dTDP-glucose. dTTP + D-Glucose 1-phosphate <=> Diphosphate + dTDP-glucose (R02328, EC 2.7.7.24). Catalysed by glucose-1-phosphate thymidylyltransferase: rmlA (CAURIC_10100).
(2) dTDP-glucose => dTDP-4-oxo-6-deoxy-D-glucose. dTDP-glucose <=> dTDP-4-oxo-6-deoxy-D-glucose + H2O (R06513, EC 4.2.1.46). Catalysed by dTDP-glucose 4,6-dehydratase: rmlB (CAURIC_10135).
(3) dTDP-4-oxo-6-deoxy-D-glucose <=> dTDP-4-dehydro-beta-L-rhamnose (R06514, EC 5.1.3.13). Catalysed by dTDP-4-dehydrorhamnose 3,5-epimerase: gerF (CAURIC_10105).
(4) dTDP-4-dehydro-beta-L-rhamnose => dTDP-L-rhamnose. dTDP-L-rhamnose + NADP+ <=> dTDP-4-dehydro-beta-L-rhamnose + NADPH + H+ (R02777, EC 1.1.1.133). Catalysed by dTDP-4-dehydrorhamnose reductase: rmlD (CAURIC_08965).

Further reactions
* UDP-glucose => UDP-glucuronate. UDP-glucose + H2O + 2 NAD+ <=> UDP-glucuronate + 2 NADH + 2 H+ (R00286, EC 1.1.1.22). Catalysed by UDPglucose 6-dehydrogenase: tuaD (CAURIC_01305).
* D-Glucose 1-phosphate <=> UDP-glucose. UTP + D-Glucose 1-phosphate <=> Diphosphate + UDP-glucose (R00289, EC 2.7.7.9). Catalysed by UTP--glucose-1-phosphate uridylyltransferase: gtaB (CAURIC_08495).
* N-Acetyl-alpha-D-glucosamine 1-phosphate => UDP-N-acetyl-alpha-D-glucosamine. UTP + N-Acetyl-alpha-D-glucosamine 1-phosphate <=> Diphosphate + UDP-N-acetyl-alpha-D-glucosamine (R00416, EC 2.7.7.23). Catalysed by bifunctional UDP-N-acetylglucosamine pyrophosphorylase / glucosamine-1-phosphate N-acetyltransferase: glmU (CAURIC_08300).

Other genes on the map
* lnpD (CAURIC_01310): UDP-glucose 4-epimerase [K01784; EC 5.1.3.2]
* glf (CAURIC_00990): UDP-galactopyranose mutase [K01854; EC 5.4.99.9]
* manA (CAURIC_08930): Mannose-6-phosphate isomerase [K01809; EC 5.3.1.8]
* algC (CAURIC_08935): Phosphomannomutase/phosphoglucomutase [K01840; EC 5.4.2.8]
* CAURIC_09125: putative phosphomannomutase [K01840; EC 5.4.2.8]

Compounds on the reference map, across all species
UDP-glucose; UDP-N-acetyl-alpha-D-glucosamine; UDP-alpha-D-galactose; D-Fructose 6-phosphate; GDP-mannose; D-Glucose 1-phosphate; CMP-N-acetylneuraminate; UDP-glucuronate; UDP-N-acetyl-D-galactosamine; N-Acetylneuraminate; D-Mannose 6-phosphate; GDP-L-fucose; CDP-glucose; UDP-D-galacturonate; D-Mannose 1-phosphate; N-Acetyl-D-mannosamine; dTDP-4-dehydro-beta-L-rhamnose; dTDP-glucose; UDP-N-acetyl-D-mannosamine; CDP-4-dehydro-6-deoxy-D-glucose; GDP-4-dehydro-6-deoxy-D-mannose; CDP-abequose; UDP-L-iduronate; GDP-6-deoxy-D-talose; GDP-6-deoxy-D-mannose; dTDP-6-deoxy-beta-L-talose; dTDP-L-rhamnose; CDP-3,6-dideoxy-D-glucose; CDP-3,6-dideoxy-D-mannose; UDP-alpha-D-galactofuranose; dTDP-4-amino-4,6-dideoxy-D-glucose; CDP-4-dehydro-3,6-dideoxy-D-glucose; dTDP-4-amino-4,6-dideoxy-D-galactose; N-Acetyl-alpha-D-glucosamine 1-phosphate; UDP-N-acetyl-2-amino-2-deoxy-D-glucuronate; UDP-2-acetamido-4-dehydro-2,6-dideoxyglucose; UDP-2-acetamido-4-amino-2,4,6-trideoxy-alpha-D-glucose; dTDP-4-acetamido-4,6-dideoxy-D-glucose; UDP-N-acetyl-D-mannosaminouronate; dTDP-D-fucose; dTDP-4-oxo-6-deoxy-D-glucose; dTDP-3-oxo-6-deoxy-D-glucose; dTDP-3-amino-3,6-dideoxy-D-glucose; UDP-N-acetyl-D-galactosaminuronic acid; CDP-4-dehydro-3,6-dideoxy-D-glucose epimer; CDP-ascarylose; UDP-2,3-diacetamido-2,3-dideoxy-alpha-D-glucuronate; UDP-2,3-diacetamido-2,3-dideoxy-alpha-D-mannuronate; UDP-2-acetamido-2,6-dideoxy-beta-L-arabino-hexos-4-ulose; dTDP-3-amino-3,6-dideoxy-alpha-D-galactopyranose; dTDP-3-dehydro-6-deoxy-alpha-D-galactopyranose; UDP-4-amino-4,6-dideoxy-N-acetyl-beta-L-altrosamine; UDP-2,4-bis(acetamido)-2,4,6-trideoxy-beta-L-altropyranose; 2,4-Bis(acetamido)-2,4,6-trideoxy-beta-L-altropyranose; Pseudaminic acid; CMP-pseudaminic acid; dTDP-3-acetamido-3,6-dideoxy-alpha-D-galactopyranose; UDP-2-acetamido-3-amino-2,3-dideoxy-alpha-D-glucuronate; UDP-2-acetamido-2-deoxy-alpha-D-ribo-hex-3-uluronate; dTDP-4-acetamido-4,6-dideoxy-alpha-D-galactose; GDP-4-dehydro-3,6-dideoxy-alpha-D-mannose; GDP-beta-L-colitose; GDP-4-amino-4,6-dideoxy-alpha-D-mannose; GDP-4-acetamido-4,6-dideoxy-alpha-D-mannose; dTDP-alpha-D-fucofuranose; UDP-2-acetamido-2,6-dideoxy-beta-L-talose; UDP-2-acetamido-2,6-dideoxy-beta-L-lyxo-4-hexulose; UDP-N-acetyl-beta-L-fucosamine; UDP-2-acetamido-2-deoxy-alpha-D-galacturonamide; UDP-2,3-dideoxy-2-acetamido-3-acetamidino-alpha-D-mannuronic acid; UDP-2-acetamido-4-(D-alanylamino)-2,4,6-trideoxy-alpha-D-glucopyranose; UDP-2-acetamido-4-(D-alanylamino)-2,4,6-trideoxy-alpha-D-mannopyranose; 2-Acetamido-4-(D-alanylamino)-2,4,6-trideoxy-D-mannopyranose; 5-N-Acetyl-7-N-(D-alanyl)-legionaminic acid; CMP-5-N-acetyl-7-N-(D-alanyl)-legionaminic acid; UDP-2,4-diacetamido-2,4,6-trideoxy-beta-L-idose; UDP-2,4-diacetamido-2,4,6-trideoxy-beta-L-gulose; 2,4-Diacetamido-2,4,6-trideoxy-beta-L-gulose; 5,7-Diacetamido-3,5,7,9-tetradeoxy-L-glycero-D-galacto-non-2-ulosonic acid; CMP-5,7-diacetamido-3,5,7,9-tetradeoxy-L-glycero-D-galacto-non-2-ulosonic acid; dTDP-3-acetamido-3,6-dideoxy-alpha-D-glucose; UDP-2-acetamido-2,6-dideoxy-beta-L-mannose; UDP-2-acetamido-2,6-dideoxy-beta-L-glucose; UDP-2-acetamido-2,6-dideoxy-alpha-D-galactose; UDP-2-acetamido-2,6-dideoxy-alpha-D-glucose; UDP-2,6-dideoxy-2-acetamidino-beta-L-galactose; UDP-4-amino-4,6-dideoxy-N-acetyl-beta-L-idosamine; GDP-N-formyl-alpha-D-perosamine; UDP-2-acetamido-4-amino-2,4,6-trideoxy-D-galactose; UDP-2-acetamido-2-deoxy-L-altruronic acid

Modules complete in this genome
* dTDP-L-Rha biosynthesis, Glc-1P => dTDP-L-Rha (M00793)

Related pathways
* Amino sugar and nucleotide sugar metabolism
